Organism: Neodrepanis coruscans. Proteins placed by automatic annotation (unreviewed entries).

Member: gluconokinase (EC 2.7.1.12). Genes: Idnk (NEOCOR_R02992, A0A7L2RE55)
  D-gluconate + ATP = 6-phospho-D-gluconate + ADP + H(+) [RHEA:19433]

Pathway: D-gluconate degradation (carbohydrate acid metabolism) in Neodrepanis coruscans.
